7,8-dihydroneopterin triphosphate biosynthesis in Chloroflexus aggregans DSM 9485

Class: Cofactor biosynthesis. Proteins placed by automatic annotation (unreviewed entries).

Sub-pathway: 7,8-dihydroneopterin triphosphate from GTP
Step 1 of 1: GTP cyclohydrolase I (EC 3.5.4.16). Genes: folE (Cagg_0017, B8GBZ6)
  GTP + H2O = 7,8-dihydroneopterin 3'-triphosphate + formate + H(+) [RHEA:17473]
